Organism: Sediminibacillus albus. Proteins placed by automatic annotation (unreviewed entries).

Member: coproporphyrinogen III oxidase (coproporphyrin-forming) (EC 1.3.3.15). Genes: SAMN05216243_1290 (A0A1G8XCU1)
  coproporphyrinogen III + 3 O2 = coproporphyrin III + 3 H2O2 [RHEA:43436]
Member: coproporphyrin ferrochelatase (EC 4.99.1.9). Genes: cpfC (SAMN05216243_1291, A0A1G8XEZ0)
  Fe-coproporphyrin III + 2 H(+) = coproporphyrin III + Fe(2+) [RHEA:49572]

Pathway: protoheme biosynthesis (porphyrin-containing compound metabolism) in Sediminibacillus albus.
